biotin biosynthesis from 8-amino-7-oxononanoate I

Organism: Zea mays CML69
Source: MaizeGDB_E2P2_CML69 E2P2 pathway table (computationally predicted pathway/genome database)

Identifier: PWY0-1507
Synonyms: biotin biosynthesis from 7-keto-8-aminopelargonate
Pathway class: Biotin Biosynthesis
Linked pathways: (8S)-8-amino-7-oxononanoate -> 8-amino-7-oxononanoate biosynthesis I; (8S)-8-amino-7-oxononanoate -> 8-amino-7-oxononanoate biosynthesis I
Evidence in the reference record: experimental

Summary (from the reference record of this pathway):
General information: biotin is a water soluble, heterocyclic cofactor for a small number of enzymes that facilitate the transfer of CO2 during carboxylation, decarboxylation and transcarboxylation reactions involved in fatty acid and carbohydrate metabolism [PMID 11706201, 15012185]. The biotin-requiring enzymes identified so far (including acetyl-CoA carboxylase, CPLX-6021, propionyl-CoA carboxylase, and pyruvate carboxylase) play essential roles in cell metabolism [PMID 8676868]. Biotin may also have functions in metabolism other than its mere catalytic role as an enzyme cofactor. It has been shown that biotin also carries out non-catalytic functions in the expression of methylcrotonyl-CoA carboxylase in Arabidopsis biotin-auxotroph mutants, by modulating and regulating gene expression [PMID 12644697]. Biotin biosynthesis is found in plants, bacteria (see BIOTIN-SYNTHESIS-PWY) and certain fungi. Although animals and most fungi cannot synthesize their own biotin, a daily intake is required for normal growth and development [PMID 11322938]. The biotin biosynthetic pathway has been explored in detail in bacteria (BIOTIN-SYNTHESIS-PWY). The ongoing success in sequencing whole genomes from other organisms has provided evidence that the general steps in bacterial biotin synthesis are conserved in plants [PMID 11322938]. About this pathway: The biotin pathway has been investigated using biotin-auxotroph mutants of bacteria and Arabidopsis thaliana. In Arabidopsis it could be shown that two enzymes correspond to certain mutations bio1 which has been shown to encode the biotin biosynthetic enzyme 7, 8-diaminopelargonic acid aminotransferase [PMID 8676868] and bio2 which encodes for the biotin synthase [PMID 8680961]. Biotin synthase is regarded as a key enzyme of the pathway. Despite of extensive studies the catalytic mechanism of this last step remains enigmatic and all the components involved in the reaction are not known yet. The reaction involves the insertion of a sulfur atom between the C 6 and C 9 of the imidazolidone ring of dethiobiotin and requires S-adenosyl-methionine (AdoMet) and a physiological reduction system to assemble the thiophene ring of biotin [PMID 0009501126]. During the reaction a radical species is generated by the reductive cleavage of AdoMet to introduce sulfur into dethiobiotin [PMID 11322938, 12714594]. The source of the sulfur in plants is not yet established but it has been proposed that biotin synthase itself may act as immediate sulfur donor hence proposing that biotin synthase is a reactant as well as a catalyst [PMID 9920791]. However, the biotin synthase activity could be clearly demonstrated in Arabidopsis utilizing the synthase and accessory proteins from E. coli [PMID 11706201]. It has been shown that mitochondrial components are necessary for the function of the enzyme, acting similar to the flavodoxin reduction system found in E. coli. The mitochondrial components identified were adrenodoxin, adrenodoxin reductase and cystein desulfurase (Nfs1) which proved to be essential for the plant biotin synthase reaction and accommodates the cellular location of the enzyme [PMID 12714594]. While the plant pathway is very similar to the bacterial one, a stable intermediate (9-mercaptodethiobiotin) was identified from cell cultures of lavender which differs from the pathway found in bacterial cells [PMID 8223585]. This compound is involved in the last step in biotin biosynthesis. The reaction, catalyzed by biotin synthase, is very complex and not yet fully understood. Furthermore, biotin synthase is the only enzyme of the pathway which has been investigated in plants on the molecular level [PMID 8680961, 9428635, 11706201, 12714594]. The enzyme catalyzing the first committed step of the biotin biosynthesis, i.e. 8-amino-7-oxononanoate synthase (AtbioF) is localised in the cytosol and not in the mitochondrium as is the last enzyme of the pathway biotin synthase. That strongly indicates that this pathway is compartimentalized which is also in contrast to the bacterial variant [PMID 16299174]. This complex spatial organization of biotin metabolism is comparable to the tetrahydrofolate biosynthesis (tetrahydrofolate biosynthesis II), another vitamin synthesized only by plants and microorganisms.

Steps:
1. S-adenosyl-L-methionine + (8S)-8-amino-7-oxononanoate <=> S-adenosyl-4-methylsulfanyl-2-oxobutanoate + (7R,8S)-diaminononanoate (EC 2.6.1.62; DAPASYN-RXN)
   enzyme: adenosylmethionine--8-amino-7-oxononanoate transaminase, encoded by Zm00020ab286150, Zm00020ab335490, Zm00020ab418810
2. (7R,8S)-diaminononanoate + CO2 + ATP => dethiobiotin + phosphate + ADP + 3 H+ (EC 6.3.3.3; DETHIOBIOTIN-SYN-RXN)
   enzyme: dethiobiotin synthase, encoded by Zm00020ab286150, Zm00020ab335490, Zm00020ab418810
3. 2 S-adenosyl-L-methionine + a sulfurated [sulfur carrier] + dethiobiotin + 2 reduced [2Fe-2S] ferredoxin => an unsulfurated [sulfur carrier] + biotin + 2 5'-deoxyadenosine + 2 L-methionine + 2 oxidized [2Fe-2S] ferredoxin (EC 2.8.1.6; 2.8.1.6-RXN)
   enzyme: biotin synthase, encoded by Zm00020ab037780, Zm00020ab103340, Zm00020ab201000, Zm00020ab206350, Zm00020ab206360, Zm00020ab282750, Zm00020ab284710, Zm00020ab314690, Zm00020ab323030, Zm00020ab379350

Genes (13): Zm00020ab286150, Zm00020ab335490, Zm00020ab418810, Zm00020ab037780, Zm00020ab103340, Zm00020ab201000, Zm00020ab206350, Zm00020ab206360, Zm00020ab282750, Zm00020ab284710, Zm00020ab314690, Zm00020ab323030, Zm00020ab379350
